Fatty acid biosynthesis in Bacillus nakamurai

Class: Lipid metabolism. Proteins placed by automatic annotation (unreviewed entries).

Member: beta-ketoacyl-[acyl-carrier-protein] synthase III (EC 2.3.1.180); branched-chain beta-ketoacyl-[acyl-carrier-protein] synthase (EC 2.3.1.300). Genes: fabH (AXI58_16180, A0A150F6U8)
  malonyl-[ACP] + acetyl-CoA + H(+) = 3-oxobutanoyl-[ACP] + CO2 + CoA [RHEA:12080]
  2-methylpropanoyl-CoA + malonyl-[ACP] + H(+) = 4-methyl-3-oxopentanoyl-[ACP] + CO2 + CoA [RHEA:42268]
  butanoyl-CoA + malonyl-[ACP] + H(+) = 3-oxohexanoyl-[ACP] + CO2 + CoA [RHEA:42248]
  hexanoyl-CoA + malonyl-[ACP] + H(+) = 3-oxooctanoyl-[ACP] + CO2 + CoA [RHEA:42256]
  3-methylbutanoyl-CoA + malonyl-[ACP] + H(+) = 5-methyl-3-oxohexanoyl-[ACP] + CO2 + CoA [RHEA:42272]
  propanoyl-CoA + malonyl-[ACP] + H(+) = 3-oxopentanoyl-[ACP] + CO2 + CoA [RHEA:42244]
  (2S)-2-methylbutanoyl-CoA + malonyl-[ACP] + H(+) = (4S)-4-methyl-3-oxohexanoyl-[ACP] + CO2 + CoA [RHEA:42276]
  heptanoyl-CoA + malonyl-[ACP] + H(+) = 3-oxononanoyl-[ACP] + CO2 + CoA [RHEA:42260]
  pentanoyl-CoA + malonyl-[ACP] + H(+) = 3-oxoheptanoyl-[ACP] + CO2 + CoA [RHEA:42252]
Member: beta-ketoacyl-[acyl-carrier-protein] synthase III (EC 2.3.1.180); branched-chain beta-ketoacyl-[acyl-carrier-protein] synthase (EC 2.3.1.300). Genes: fabH (AXI58_14460, A0A150F878)
  malonyl-[ACP] + acetyl-CoA + H(+) = 3-oxobutanoyl-[ACP] + CO2 + CoA [RHEA:12080]
  2-methylpropanoyl-CoA + malonyl-[ACP] + H(+) = 4-methyl-3-oxopentanoyl-[ACP] + CO2 + CoA [RHEA:42268]
  butanoyl-CoA + malonyl-[ACP] + H(+) = 3-oxohexanoyl-[ACP] + CO2 + CoA [RHEA:42248]
  3-methylbutanoyl-CoA + malonyl-[ACP] + H(+) = 5-methyl-3-oxohexanoyl-[ACP] + CO2 + CoA [RHEA:42272]
  hexanoyl-CoA + malonyl-[ACP] + H(+) = 3-oxooctanoyl-[ACP] + CO2 + CoA [RHEA:42256]
  propanoyl-CoA + malonyl-[ACP] + H(+) = 3-oxopentanoyl-[ACP] + CO2 + CoA [RHEA:42244]
  (2S)-2-methylbutanoyl-CoA + malonyl-[ACP] + H(+) = (4S)-4-methyl-3-oxohexanoyl-[ACP] + CO2 + CoA [RHEA:42276]
  pentanoyl-CoA + malonyl-[ACP] + H(+) = 3-oxoheptanoyl-[ACP] + CO2 + CoA [RHEA:42252]
  heptanoyl-CoA + malonyl-[ACP] + H(+) = 3-oxononanoyl-[ACP] + CO2 + CoA [RHEA:42260]
Member: 3-oxoacyl-[acyl-carrier-protein] reductase (EC 1.1.1.100). Genes: AXI58_09080 (A0A150FA67)
  a (3R)-hydroxyacyl-[ACP] + NADP(+) = a 3-oxoacyl-[ACP] + NADPH + H(+) [RHEA:17397]
Member: beta-ketoacyl-[acyl-carrier-protein] synthase I (EC 2.3.1.41); beta-ketoacyl-[acyl-carrier-protein] synthase II (EC 2.3.1.179). Genes: AXI58_19245 (A0A150F509), AXI58_16185 (A0A150F6Q6)
  a fatty acyl-[ACP] + malonyl-[ACP] + H(+) = a 3-oxoacyl-[ACP] + holo-[ACP] + CO2 [RHEA:22836]
  (9Z)-hexadecenoyl-[ACP] + malonyl-[ACP] + H(+) = 3-oxo-(11Z)-octadecenoyl-[ACP] + holo-[ACP] + CO2 [RHEA:55040]
Other members. Genes: AXI58_17190 (A0A150F8Q3), acpP (AXI58_07665, A0A150FB87), acpP (AXI58_09085, A0A150FCB4)
